Photosynthesis > photophosphorylation > photosystem II > assembly > stabilizing factor (Psb33)
Zoysia japonica ssp. nagirizaki, MapMan bin assignment (PLAZA 5.0)

Identifier: 1.1.1.3.13
Parent bin: Photosynthesis > photophosphorylation > photosystem II > assembly

Genes assigned to this bin (2):
- Zjn_sc00031.1.g04060.1.sm.mkhc
- Zjn_sc00109.1.g00570.1.am.mkhc
